Type II secretion/Type IV pili in Methanosarcina mazei Go1

Genome GCF_000007065.1 (Euryarchaeota); 1 of 27 orthologous groups present.

- PilF, Type IV pilus assembly pilotin PilF, contains TPR repeats (COG3063): MM_RS00990 (WP_264357982.1, 1820 aa), MM_RS12185 (WP_011034274.1, 292 aa)
Not found in this genome: EpsS (COG6003), FimT (COG4970), GspC (COG3031), GspD (COG1450), GspE (COG2804), GspF (COG1459), GspL (COG4972), GspM (COG3166), GspN (COG6001), GspO (COG1989), GspO (COG2165), GspS (COG6002), ComE (COG4796), PulJ (COG4795), PilO (COG3167), FimV (COG3170), PilA (COG4969), PilE (COG4968), PilJ (COG6004), PilT (COG2805), PilV (COG4967), PilW (COG4966), PilX (COG4726), PilY1 (COG3419), PilX2 (COG6006), PilY2 (COG6005)
